Pathway: Polyketide sugar unit biosynthesis - Clavibacter zhangzhiyongii
KEGG pathway czh00523
Organism: Clavibacter zhangzhiyongii (Prokaryotes > Bacteria > Actinomycetota > Clavibacter)
The steps and any description are KEGG's general ones. This genome's genes are matched to them by orthology.
Class: Metabolism > Metabolism of terpenoids and polyketides

[dTDP-L-Rha biosynthesis, Glc-1P => dTDP-L-Rha (module M00793, complete in this genome)]
1) D-Glucose 1-phosphate => dTDP-glucose. dTTP + D-Glucose 1-phosphate <=> Diphosphate + dTDP-glucose (R02328, EC 2.7.7.24). Catalysed by glucose-1-phosphate thymidylyltransferase: rfbA (H9X71_04690).
2) dTDP-glucose => dTDP-4-oxo-6-deoxy-D-glucose. dTDP-glucose <=> dTDP-4-oxo-6-deoxy-D-glucose + H2O (R06513, EC 4.2.1.46). Catalysed by dTDP-glucose 4,6-dehydratase: rfbB (H9X71_04675).
3) dTDP-4-oxo-6-deoxy-D-glucose <=> dTDP-4-dehydro-beta-L-rhamnose (R06514, EC 5.1.3.13). Catalysed by dTDP-4-dehydrorhamnose 3,5-epimerase: H9X71_04685.
4) dTDP-4-dehydro-beta-L-rhamnose => dTDP-L-rhamnose. dTDP-L-rhamnose + NADP+ <=> dTDP-4-dehydro-beta-L-rhamnose + NADPH + H+ (R02777, EC 1.1.1.133). Catalysed by dTDP-4-dehydrorhamnose reductase: rfbD (H9X71_04670).

[Further reactions]
dTDP-6-deoxy-beta-L-talose <=> dTDP-L-rhamnose (R10279, EC 5.1.3.25). Catalysed by dTDP-L-rhamnose 4-epimerase: H9X71_11585.

[Modules complete in this genome]
dTDP-L-Rha biosynthesis, Glc-1P => dTDP-L-Rha (M00793)
